Pathway: Ribosome - Thiobacillus sedimenti
KEGG pathway tsw03010
Organism: Thiobacillus sedimenti (Prokaryotes > Bacteria > Betaproteobacteria > Thiobacillus)
Projected from a reference pathway through KEGG orthologs, so not all of it need apply to this organism.
Only part of this genome's gene assignments is listed here.
Class: Genetic Information Processing > Translation

Genes:
rplA (VA613_02280): large subunit ribosomal protein L1 [K02863]
rplJ (VA613_02285): large subunit ribosomal protein L10 [K02864]
rplK (VA613_02275): large subunit ribosomal protein L11 [K02867]
rplN (VA613_02380): large subunit ribosomal protein L14 [K02874]
rplO (VA613_02425): large subunit ribosomal protein L15 [K02876]
rplP (VA613_02365): large subunit ribosomal protein L16 [K02878]
rplQ (VA613_02465): large subunit ribosomal protein L17 [K02879]
rplR (VA613_02410): large subunit ribosomal protein L18 [K02881]
rplB (VA613_02345): large subunit ribosomal protein L2 [K02886]
rplT (VA613_08230): large subunit ribosomal protein L20 [K02887]
rplU (VA613_04485): large subunit ribosomal protein L21 [K02888]
rplV (VA613_02355): large subunit ribosomal protein L22 [K02890]
rplW (VA613_02340): large subunit ribosomal protein L23 [K02892]
rplX (VA613_02385): large subunit ribosomal protein L24 [K02895]
rpmA (VA613_04490): large subunit ribosomal protein L27 [K02899]
rpmB (VA613_13805): large subunit ribosomal protein L28 [K02902]
rpmC (VA613_02370): large subunit ribosomal protein L29 [K02904]
rplC (VA613_02330): large subunit ribosomal protein L3 [K02906]
rpmD (VA613_02420): large subunit ribosomal protein L30 [K02907]
rpmE (VA613_00210): large subunit ribosomal protein L31 [K02909]
rpmF (VA613_05485): large subunit ribosomal protein L32 [K02911]
rpmG (VA613_13810): large subunit ribosomal protein L33 [K02913]
rpmH (VA613_14935): large subunit ribosomal protein L34 [K02914]
rpmI (VA613_08235): large subunit ribosomal protein L35 [K02916]
rpmJ (VA613_02440): large subunit ribosomal protein L36 [K02919]
rplE (VA613_02390): large subunit ribosomal protein L5 [K02931]
rplL (VA613_02290): large subunit ribosomal protein L7/L12 [K02935]
rplI (VA613_11515): large subunit ribosomal protein L9 [K02939]
rpsA (VA613_04845): small subunit ribosomal protein S1 [K02945]
rpsK (VA613_02450): small subunit ribosomal protein S11 [K02948]
rpsL (VA613_02305): small subunit ribosomal protein S12 [K02950]
rpsM (VA613_02445): small subunit ribosomal protein S13 [K02952]
rpsN (VA613_02395): small subunit ribosomal protein S14 [K02954]
rpsO (VA613_03815): small subunit ribosomal protein S15 [K02956]
rpsP (VA613_12635): small subunit ribosomal protein S16 [K02959]
rpsQ (VA613_02375): small subunit ribosomal protein S17 [K02961]
rpsR (VA613_11520): small subunit ribosomal protein S18 [K02963]
rpsS (VA613_02350): small subunit ribosomal protein S19 [K02965]
rpsB (VA613_04120): small subunit ribosomal protein S2 [K02967]
rpsU (VA613_12700): small subunit ribosomal protein S21 [K02970]
rpsC (VA613_02360): small subunit ribosomal protein S3 [K02982]
rpsD (VA613_02455): small subunit ribosomal protein S4 [K02986]
rpsE (VA613_02415): small subunit ribosomal protein S5 [K02988]
rpsF (VA613_11530): small subunit ribosomal protein S6 [K02990]
rpsG (VA613_02310): small subunit ribosomal protein S7 [K02992]
rpsH (VA613_02400): small subunit ribosomal protein S8 [K02994]
rpsI (VA613_02605): small subunit ribosomal protein S9 [K02996]
